Cytoskeleton organisation > actin and tubulin folding > CCT chaperonin folding complex > subunit theta (CCT8)
Tripterygium wilfordii, MapMan bin assignment (PLAZA 5.0)

Identifier: 20.3.1.8
Parent bin: Cytoskeleton organisation > actin and tubulin folding > CCT chaperonin folding complex

Genes assigned to this bin (2):
- TWI34G1951
- TWI32G0619
